RNA biosynthesis > organelle machinery > RNA polymerase activities > plastid-encoded RNA polymerase (PEP) complex > essential co-factor components > component FLN2
Brassica rapa, MapMan bin assignment (PLAZA 5.0)

Identifier: 15.6.1.2.2.12
Parent bin: RNA biosynthesis > organelle machinery > RNA polymerase activities > plastid-encoded RNA polymerase (PEP) complex > essential co-factor components

Genes assigned to this bin (1):
- BraA07t31142Z
